# Benzoate degradation - Snodgrassella alvi
KEGG pathway salv00362
Organism: Snodgrassella alvi (Prokaryotes > Bacteria > Betaproteobacteria > Snodgrassella)
Genes are placed on KEGG's reference pathway by orthology. The organism may not use every step.
Only part of this genome's gene assignments is listed here.
Class: Metabolism > Xenobiotics biodegradation and metabolism

Reactions:
Cyclohexane-1-carboxylate => trans-4-Hydroxycyclohexanecarboxylate. Cyclohexane-1-carboxylate + 2 Reduced ferredoxin + Oxygen + 2 H+ <=> trans-4-Hydroxycyclohexanecarboxylate + 2 Oxidized ferredoxin + H2O (R13327, EC 1.14.15.40). Catalysed by ferredoxin, 2Fe-2S: SALWKB2_0543.
2-Carboxy-2,5-dihydro-5-oxofuran-2-acetate <=> 2-Oxo-2,3-dihydrofuran-5-acetate. 2-Carboxy-2,5-dihydro-5-oxofuran-2-acetate <=> 2-Oxo-2,3-dihydrofuran-5-acetate + CO2 (R03470, EC 4.1.1.44). Catalysed by 4-carboxymuconolactone decarboxylase: SALWKB2_2071.
Acetoacetyl-CoA => Acetyl-CoA. 2 Acetyl-CoA <=> CoA + Acetoacetyl-CoA (R00238, EC 2.3.1.9). Catalysed by acetyl-CoA C-acetyltransferase: SALWKB2_0337, SALWKB2_1752.
